Propanoate metabolism - Agrobacterium tumefaciens H13-3
KEGG pathway agr00640
Organism: Agrobacterium tumefaciens H13-3 (Prokaryotes > Bacteria > Alphaproteobacteria > Agrobacterium)
Projected from a reference pathway through KEGG orthologs, so not all of it need apply to this organism.
Class: Metabolism > Carbohydrate metabolism

[Propanoyl-CoA metabolism, propanoyl-CoA => succinyl-CoA (module M00741, complete in this genome)]
1. Propanoyl-CoA => (S)-Methylmalonyl-CoA. ATP + Propanoyl-CoA + HCO3- <=> ADP + Orthophosphate + (S)-Methylmalonyl-CoA (R01859, EC 6.4.1.3). Catalysed by propionyl-CoA carboxylase alpha subunit: AGROH133_11875; propionyl-CoA carboxylase beta subunit: AGROH133_11878; acetyl-CoA/propionyl-CoA/long-chain acyl-CoA carboxylase, biotin carboxylase, biotin carboxyl carrier protein: AGROH133_12460.
2. (S)-Methylmalonyl-CoA <=> (R)-Methylmalonyl-CoA. (R)-Methylmalonyl-CoA <=> (S)-Methylmalonyl-CoA (R02765, EC 5.1.99.1). Catalysed by methylmalonyl-CoA/ethylmalonyl-CoA epimerase: AGROH133_11873.
3. (R)-Methylmalonyl-CoA <=> Succinyl-CoA (R00833, EC 5.4.99.2). Catalysed by methylmalonyl-CoA mutase: AGROH133_11874.

[Dimethylsulfoniopropionate (DMSP) degradation, cleavage pathway, DMSP => acetyl-CoA (module M00991, partly present)]
1. S,S-Dimethyl-beta-propiothetin => Dimethyl sulfide + 3-Hydroxypropanoate. S,S-Dimethyl-beta-propiothetin + H2O <=> Dimethyl sulfide + 3-Hydroxypropanoate (R13452). Catalysed by DMSP lyase: AGROH133_14128.
2. 3-Hydroxypropanoate => 3-Oxopropanoate. Reaction R13457. No gene is listed for this step.
3. 3-Oxopropanoate => Acetyl-CoA. 3-Oxopropanoate + CoA + NAD+ <=> Acetyl-CoA + CO2 + NADH + H+ (R00705, EC 1.2.1.18, 1.2.1.27). Catalysed by malonate-semialdehyde dehydrogenase (acetylating) / methylmalonate-semialdehyde dehydrogenase: mmsA (AGROH133_03228). Alternatively: 3-Oxopropanoate + CoA + NADP+ <=> Acetyl-CoA + CO2 + NADPH + H+ (R00706, EC 1.2.1.18). Catalysed by malonate-semialdehyde dehydrogenase (acetylating) / methylmalonate-semialdehyde dehydrogenase: mmsA.

[Further reactions]
  Propanoyl-CoA <=> Propenoyl-CoA. Electron-transferring flavoprotein + Propanoyl-CoA <=> Reduced electron-transferring flavoprotein + Propenoyl-CoA (R04432, EC 1.3.8.1). Catalysed by butyryl-CoA dehydrogenase: AGROH133_11610.
  Propenoyl-CoA <=> 3-Hydroxypropionyl-CoA. 3-Hydroxypropionyl-CoA <=> Propenoyl-CoA + H2O (R03045, EC 4.2.1.17). Catalysed by enoyl-CoA hydratase: fadB (AGROH133_03485); 3-hydroxyacyl-CoA dehydrogenase / enoyl-CoA hydratase / 3-hydroxybutyryl-CoA epimerase: fadB (AGROH133_03804).
  (Z)-But-2-ene-1,2,3-tricarboxylate <=> (2S,3R)-3-Hydroxybutane-1,2,3-tricarboxylate. (2S,3R)-3-Hydroxybutane-1,2,3-tricarboxylate <=> (Z)-But-2-ene-1,2,3-tricarboxylate + H2O (R04425, EC 4.2.1.99). Catalysed by aconitate hydratase 2 / 2-methylisocitrate dehydratase: AGROH133_13318; aconitate hydratase A / 2-methylisocitrate dehydratase: acnA (AGROH133_08975).
  (2S,3R)-3-Hydroxybutane-1,2,3-tricarboxylate <=> Succinate. (2S,3R)-3-Hydroxybutane-1,2,3-tricarboxylate <=> Pyruvate + Succinate (R00409, EC 4.1.3.30). Catalysed by isocitrate/methylisocitrate lyase: aceA (AGROH133_04052).
  Propanoyl-CoA <=> Propionyladenylate. Propionyladenylate + CoA <=> AMP + Propanoyl-CoA (R00926, EC 6.2.1.1). Catalysed by acetyl-CoA synthetase: acs (AGROH133_09154).
  Propionyladenylate <=> Propanoate. ATP + Propanoate <=> Diphosphate + Propionyladenylate (R01354, EC 6.2.1.1). Catalysed by acetyl-CoA synthetase: acs.
  Thiamin diphosphate + 2-Oxobutanoate => 2-(alpha-Hydroxypropyl)thiamine diphosphate. 2-Oxobutanoate + Thiamin diphosphate <=> 2-(alpha-Hydroxypropyl)thiamine diphosphate + CO2 (R10996, EC 1.2.4.4). Catalysed by 2-oxoisovalerate dehydrogenase E1 component subunit alpha: AGROH133_11609; 2-oxoisovalerate dehydrogenase E1 component subunit beta: AGROH133_11608.
  2-(alpha-Hydroxypropyl)thiamine diphosphate + Enzyme N6-(lipoyl)lysine <=> Enzyme N6-(S-propyldihydrolipoyl)lysine + Thiamin diphosphate (R10997, EC 1.2.4.4). Catalysed by 2-oxoisovalerate dehydrogenase E1 component subunit alpha: AGROH133_11609; 2-oxoisovalerate dehydrogenase E1 component subunit beta: AGROH133_11608.
  Enzyme N6-(S-propyldihydrolipoyl)lysine => Enzyme N6-(dihydrolipoyl)lysine + Propanoyl-CoA. Propanoyl-CoA + Enzyme N6-(dihydrolipoyl)lysine <=> CoA + Enzyme N6-(S-propyldihydrolipoyl)lysine (R10998, EC 2.3.1.168). Catalysed by 2-oxoisovalerate dehydrogenase E2 component (dihydrolipoyl transacylase): AGROH133_11607.
  Enzyme N6-(dihydrolipoyl)lysine => Enzyme N6-(lipoyl)lysine. Enzyme N6-(dihydrolipoyl)lysine + NAD+ <=> Enzyme N6-(lipoyl)lysine + NADH + H+ (R07618, EC 1.8.1.4). Catalysed by dihydrolipoyl dehydrogenase: lpdA (AGROH133_05924), lpdA (AGROH133_08839).
  3-Oxopropanoate <=> beta-Alanine. L-Alanine + 3-Oxopropanoate <=> Pyruvate + beta-Alanine (R00907, EC 2.6.1.18). Catalysed by beta-alanine--pyruvate transaminase: AGROH133_11225.
  beta-Alanine <=> 3-Oxopropanoate. beta-Alanine + 2-Oxoglutarate <=> 3-Oxopropanoate + L-Glutamate (R00908, EC 2.6.1.19). Catalysed by 4-aminobutyrate aminotransferase / (S)-3-amino-2-methylpropionate transaminase / 5-aminovalerate transaminase: AGROH133_14964.
  Acetyl-CoA => Malonyl-CoA. ATP + Acetyl-CoA + HCO3- <=> ADP + Orthophosphate + Malonyl-CoA (R00742, EC 6.4.1.2). Catalysed by acetyl-CoA carboxylase, biotin carboxylase subunit: accC (AGROH133_05773), AGROH133_12507; acetyl-CoA carboxylase carboxyl transferase subunit alpha: AGROH133_11964; acetyl-CoA carboxylase carboxyl transferase subunit beta: accD (AGROH133_02826); acetyl-CoA carboxylase biotin carboxyl carrier protein: accB (AGROH133_05774), AGROH133_12506; acetyl-CoA/propionyl-CoA/long-chain acyl-CoA carboxylase, biotin carboxylase, biotin carboxyl carrier protein: AGROH133_12460.
  (S)-Methylmalonate semialdehyde => Propanoyl-CoA. (S)-Methylmalonate semialdehyde + CoA + NAD+ <=> Propanoyl-CoA + CO2 + NADH + H+ (R00935, EC 1.2.1.27). Catalysed by malonate-semialdehyde dehydrogenase (acetylating) / methylmalonate-semialdehyde dehydrogenase: mmsA.
  Succinate <=> Succinyl-CoA. ATP + Succinate + CoA <=> ADP + Orthophosphate + Succinyl-CoA (R00405, EC 6.2.1.5). Catalysed by succinyl-CoA synthetase alpha subunit: sucD (AGROH133_08853); succinyl-CoA synthetase beta subunit: sucC (AGROH133_08854).
  Glycerone phosphate => Methylglyoxal. Glycerone phosphate <=> Methylglyoxal + Orthophosphate (R01016, EC 4.2.3.3). Catalysed by methylglyoxal synthase: mgsA (AGROH133_03163).
  Methylglyoxal => Hydroxyacetone. Methylglyoxal + NADH + H+ <=> Hydroxyacetone + NAD+ (R10718, EC 1.1.1.-). Catalysed by methylglyoxal reductase: AGROH133_12365.

[Modules complete in this genome]
  Propanoyl-CoA metabolism, propanoyl-CoA => succinyl-CoA (M00741)
